Pathway: Styrene degradation - Sporosarcina psychrophila
KEGG pathway spsy00643
Organism: Sporosarcina psychrophila (Prokaryotes > Bacteria > Bacilli > Sporosarcina)
Genes are placed on KEGG's reference pathway by orthology. The organism may not use every step.
Class: Metabolism > Xenobiotics biodegradation and metabolism

Reactions
  Acrylamide => Acrylic acid. Acrylic acid + Ammonia <=> Acrylamide + H2O (R05551, EC 3.5.1.4). Catalysed by amidase: AZE41_03545, AZE41_11350.
  3-Vinylcatechol => 2-Hydroxy-6-oxoocta-2,4,7-trienoate. 3-Vinylcatechol + Oxygen <=> 2-Hydroxy-6-oxoocta-2,4,7-trienoate (R05404, EC 1.13.11.2). Catalysed by catechol 2,3-dioxygenase: AZE41_20860, AZE41_21360.
  2-Phenylacetamide => Phenylacetic acid. 2-Phenylacetamide + H2O <=> Phenylacetic acid + Ammonia (R02540, EC 3.5.1.4). Catalysed by amidase: AZE41_03545, AZE41_11350.
